Glycerolipid metabolism - Sporomusa carbonis
KEGG pathway scao00561
Organism: Sporomusa carbonis (Prokaryotes > Bacteria > other Bacillota > Sporomusa)
The steps and any description are KEGG's general ones. This genome's genes are matched to them by orthology.
Class: Metabolism > Lipid metabolism

Reactions:
1-Acyl-sn-glycerol 3-phosphate => Phosphatidate. Phosphatidate + CoA <=> 1-Acyl-sn-glycerol 3-phosphate + Acyl-CoA (R02241, EC 2.3.1.51). Catalysed by 1-acyl-sn-glycerol-3-phosphate acyltransferase: plsC (SCACP_18780).
Acyl phosphate + sn-Glycerol 3-phosphate => 1-Acyl-sn-glycerol 3-phosphate. Acyl phosphate + sn-Glycerol 3-phosphate <=> 1-Acyl-sn-glycerol 3-phosphate + Orthophosphate (R12241, EC 2.3.1.275). Catalysed by acyl phosphate:glycerol-3-phosphate acyltransferase: plsY (SCACP_18670).
1,2-Diacyl-sn-glycerol => 3-D-Glucosyl-1,2-diacylglycerol. UDP-glucose + 1,2-Diacyl-sn-glycerol <=> UDP + 3-D-Glucosyl-1,2-diacylglycerol (R02689, EC 2.4.1.315). Catalysed by processive 1,2-diacylglycerol beta-glucosyltransferase: ugtP_1 (SCACP_03320), ugtP_2 (SCACP_15970).
3-D-Glucosyl-1,2-diacylglycerol => Diglucosyldiacylglycerol. 3-D-Glucosyl-1,2-diacylglycerol + UDP-glucose <=> Diglucosyldiacylglycerol + UDP (R04377, EC 2.4.1.315). Catalysed by processive 1,2-diacylglycerol beta-glucosyltransferase: ugtP_1, ugtP_2.
Glycerol <=> Glycerone. Glycerol + NAD+ <=> Glycerone + NADH + H+ (R01034, EC 1.1.1.6). Catalysed by glycerol dehydrogenase: dhaD (SCACP_11920).
D-Glycerate => 2-Phospho-D-glycerate. D-Glycerate + ATP <=> 2-Phospho-D-glycerate + ADP (R08572, EC 2.7.1.165). Catalysed by glycerate 2-kinase: glxK (SCACP_05530).
Acyl-[acyl-carrier protein] => Acyl phosphate. Acyl-[acyl-carrier protein] + Orthophosphate <=> Acyl phosphate + Acyl-carrier protein (R12240, EC 2.3.1.274). Catalysed by phosphate acyltransferase: plsX (SCACP_15570).

Other genes on the map:
SCACP_04980
dhaB (SCACP_07660): (GenBank) Glycerol dehydratase large subunit [K01699; EC 4.2.1.28]
